Lymphocyte cytosolic protein 2 (B-cell linker protein, Blnk, UniProt Q4KM52)

Organism: Rattus norvegicus

Reactions it takes part in:
High affinity immunoglobulin epsilon receptor + Tyrosine-protein kinase SYK => GRB2-associated-binding protein 2 + 1-phosphatidylinositol 4,5-bisphosphate phosphodiesterase gamma-1 + Phosphatidylinositol 3-kinase + Lymphocyte cytosolic protein 2 + Guanine nucleotide exchange factor VAV3 + Linker for activation of T-cells family member 1
Lymphocyte cytosolic protein 2 => Guanine nucleotide exchange factor VAV3 + 1-phosphatidylinositol 4,5-bisphosphate phosphodiesterase gamma-1

Function:
Functions as a central linker protein, downstream of the B-cell receptor (BCR), bridging the SYK kinase to a multitude of signaling pathways and regulating biological outcomes of B-cell function and development. Plays a role in the activation of ERK/EPHB2, MAP kinase p38 and JNK. Modulates AP1 activation. Important for the activation of NF-kappa-B and NFAT. Plays an important role in BCR-mediated PLCG1 and PLCG2 activation and Ca(2+) mobilization and is required for trafficking of the BCR to late endosomes. However, does not seem to be required for pre-BCR-mediated activation of MAP kinase and phosphatidyl-inositol 3 (PI3) kinase signaling. May be required for the RAC1-JNK pathway. Plays a critical role in orchestrating the pro-B cell to pre-B cell transition. May play an important role in BCR-induced B-cell apoptosis (By similarity).